# Fanconi anemia pathway - Anthonomus grandis grandis (boll weevil)
KEGG pathway agrg03460
Organism: Anthonomus grandis grandis (boll weevil) (Eukaryotes > Animals > Insects > Coleoptera)
The steps and any description are KEGG's general ones. This genome's genes are matched to them by orthology.
Only part of this genome's gene assignments is listed here.
Class: Genetic Information Processing > Replication and repair

Interactions and regulation (reference wiring, genes placed by orthology):
* Key: -> activation, -| inhibition, => induced expression, =| repressed expression, --- binding, -+- dissociation, ..> indirect effect, -/- lost interaction, ... state change.
* 126734830 [ATR] phosphorylates FANCI
* 126744418 [WDR48] -| Fancl
* The complex of Fancl + 126734511 [APITD1] + 126745734 [HES1] ubiquitinates FANCI and 126743970 [FANCD2]
* 126741283 [TOP3]/126747510 [TOP3] --- RpA-70/RPA2/126736017 [RPA3]

Genes:
* 126741283: DNA topoisomerase 3-beta-1 [K03165; EC 5.6.2.1]
* 126747510: DNA topoisomerase 3-alpha [K03165; EC 5.6.2.1]
* DNApol-eta (126748315): DNA polymerase eta [K03509; EC 2.7.7.7]
* 126742737: DNA polymerase iota-like isoform X1 [K03510; EC 2.7.7.7]
* Rev1 (126733599): DNA repair protein REV1 [K03515; EC 2.7.7.-]
* spn-A (126742773): DNA repair protein RAD51 homolog 1 [K04482]
* 126745734: hairy and enhancer of split 1 [K06054]
* 126734830: serine/threonine-protein kinase ATR [K06640; EC 2.7.11.1]
* RpA-70 (126739563): replication factor A1 [K07466]
* Mlh1 (126743317): DNA mismatch repair protein MLH1 [K08734]
* mus81 (126747862): crossover junction endonuclease MUS81 [K08991; EC 3.1.22.-]
* Fancl (126740489): E3 ubiquitin-protein ligase FANCL isoform X1 [K10606; EC 2.3.2.27]
* RPA2 (126743149): replication factor A2 [K10739]
* 126736017: replication factor A3 [K10740]
* mei-9 (126745530): DNA excision repair protein ERCC-4 [K10848; EC 3.1.-.-]
* Ercc1 (126748436): DNA excision repair protein ERCC-1 [K10849]
* Pms2 (126739775): DNA mismatch repair protein PMS2 [K10858]
* 126743970: fanconi anemia group D2 protein [K10891]
* FANCI (126746070): fanconi anemia group I protein [K10895]
* 126734511: centromere protein S-like [K11511]
* 126733461: structure-specific endonuclease subunit SLX1 [K15078; EC 3.6.1.-]
* 126744418: WD repeat-containing protein 48 [K15361]
